Organism: Cucumis sativus L.
Source: MapMan bin assignment (PLAZA 5.0)

Genes assigned to this bin (1):
- CsaV3_5G028640

MapMan bin: Vesicle trafficking > endocytic trafficking > ubiquitylated cargo adaptation > cargo deubiquitination > deubiquitinase recruiting protein (BRO1)
Identifier: 22.4.3.2.2
Parent bin: Vesicle trafficking > endocytic trafficking > ubiquitylated cargo adaptation > cargo deubiquitination
